Gut microbiome atlas model msp_1596: Taurine and hypotaurine metabolism
Organism: unclassified Libanicoccus (metagenomic species pangenome msp_1596)
3 reactions.
The model file names no subsystems; reactions are grouped by the subsystem or pathway that their identifiers have in BiGG, VMH, KEGG or MetaCyc, so a group may be only a fragment of its pathway.

reaction | equation | compartment | EC | gene rule | PMID
Acetyl-CoA:orthophosphate acetyltransferase | Phosphate + Acetyl-CoA + H+ ⇌ CoA + Acetylphosphate | cytosol | 2.3.1.8 | - | -
ATP:acetate phosphotransferase | ADP + Acetylphosphate → ATP + Acetate + H+ | cytosol | 2.7.2.1, 2.7.2.15 | - | -
rxn01758 | H2O + NAD + 3-Sulfinoalanine → NADH + H+ + L-Cysteate | cytosol | - | - | -